Pathway: D-Amino acid metabolism - Alicyclobacillus cycloheptanicus
KEGG pathway acyc00470
Organism: Alicyclobacillus cycloheptanicus (Prokaryotes > Bacteria > Bacilli > Alicyclobacillus)
Derived from the reference map by orthology, which does not show that the pathway is active here.
Class: Metabolism > Metabolism of other amino acids

Reactions:
D-Arginine => D-Ornithine. D-Arginine + H2O <=> D-Ornithine + Urea (R02458, EC 3.5.3.10). Catalysed by guanidinobutyrase / D-arginase: speB (JI721_04890).
D-Ornithine <=> 5-Amino-2-oxopentanoic acid. D-Ornithine + 2-Oxo acid <=> 5-Amino-2-oxopentanoic acid + D-Amino acid (R02459, EC 2.6.1.21). Catalysed by D-alanine transaminase: JI721_02520.
D-Arginine <=> 5-Guanidino-2-oxopentanoate. D-Arginine + 2-Oxo acid <=> 5-Guanidino-2-oxopentanoate + D-Amino acid (R02924, EC 2.6.1.21). Catalysed by D-alanine transaminase: JI721_02520.
L-Arginine <=> D-Arginine (R00567, EC 5.1.1.10). Catalysed by amino-acid racemase: JI721_14440.
L-Alanine <=> D-Alanine (R00401, EC 5.1.1.1). Catalysed by alanine racemase: alr (JI721_04280), alr (JI721_09595).
D-Alanine <=> Pyruvate. D-Alanine + 2-Oxoglutarate <=> Pyruvate + D-Glutamate (R01148, EC 2.6.1.21). Catalysed by D-alanine transaminase: JI721_02520.
D-Alanine => D-Alanyl-D-alanine. ATP + 2 D-Alanine <=> ADP + Orthophosphate + D-Alanyl-D-alanine (R01150, EC 6.3.2.4). Catalysed by D-alanine-D-alanine ligase: JI721_08180.
D-Alanine <=> Pyruvate. D-Amino acid + Pyruvate <=> 2-Oxo acid + D-Alanine (R01344, EC 2.6.1.21). Catalysed by D-alanine transaminase: JI721_02520.
L-Glutamine <=> D-Glutamine (R00579, EC 5.1.1.10). Catalysed by amino-acid racemase: JI721_14440.
D-Glutamine => D-Glutamate. D-Glutamine + H2O <=> D-Glutamate + Ammonia (R01579, EC 3.5.1.2). Catalysed by phosphoribosylformylglycinamidine synthase subunit PurQ / glutaminase: purQ (JI721_04040).
D-Glutamate => UDP-N-acetylmuramoyl-L-alanyl-D-glutamate. ATP + UDP-N-acetylmuramoyl-L-alanine + D-Glutamate <=> ADP + Orthophosphate + UDP-N-acetylmuramoyl-L-alanyl-D-glutamate (R02783, EC 6.3.2.9). Catalysed by UDP-N-acetylmuramoylalanine--D-glutamate ligase: JI721_01035.
L-Glutamate <=> D-Glutamate (R00260, EC 5.1.1.3). Catalysed by glutamate racemase: JI721_15165.
L-Serine <=> D-Serine (R00589, EC 5.1.1.10). Catalysed by amino-acid racemase: JI721_14440.
L-Ornithine <=> D-Ornithine (R00672, EC 5.1.1.10). Catalysed by amino-acid racemase: JI721_14440.
D-Phenylalanine <=> Phenylpyruvate. D-Phenylalanine + 2-Oxoglutarate <=> Phenylpyruvate + D-Glutamate (R01582, EC 2.6.1.21). Catalysed by D-alanine transaminase: JI721_02520.
L-Cysteine <=> D-Cysteine (R00903, EC 5.1.1.10). Catalysed by amino-acid racemase: JI721_14440.
LL-2,6-Diaminoheptanedioate <=> meso-2,6-Diaminoheptanedioate (R02735, EC 5.1.1.7). Catalysed by diaminopimelate epimerase: JI721_14770.
meso-2,6-Diaminoheptanedioate => L-Lysine. meso-2,6-Diaminoheptanedioate <=> L-Lysine + CO2 (R00451, EC 4.1.1.20). Catalysed by diaminopimelate decarboxylase: lysA (JI721_09230).
L-Lysine <=> D-Lysine (R00460, EC 5.1.1.10). Catalysed by amino-acid racemase: JI721_14440.
D-Lysine => 6-Amino-2-oxohexanoate. D-Lysine + 2-Oxo acid <=> 6-Amino-2-oxohexanoate + D-Amino acid (R02851, EC 2.6.1.21). Catalysed by D-alanine transaminase: JI721_02520.
D-Lysine <=> (2R,5S)-2,5-Diaminohexanoate (R02852, EC 5.4.3.3). Catalysed by beta-lysine 5,6-aminomutase alpha subunit: JI721_05875; beta-lysine 5,6-aminomutase beta subunit: JI721_05870.
